IMP biosynthesis via de novo pathway in Sinimarinibacterium flocculans

Class: Purine metabolism. Proteins placed by automatic annotation (unreviewed entries).

Sub-pathway: IMP from 5-formamido-1-(5-phospho-D-ribosyl)imidazole-4-carboxamide
Step 1 of 1: IMP cyclohydrolase (EC 3.5.4.10); phosphoribosylaminoimidazolecarboxamide formyltransferase (EC 2.1.2.3). Genes: purH (C8D93_10220, A0A318EHV9)
  IMP + H2O = 5-formamido-1-(5-phospho-D-ribosyl)imidazole-4-carboxamide [RHEA:18445]
  (6R)-10-formyltetrahydrofolate + 5-amino-1-(5-phospho-beta-D-ribosyl)imidazole-4-carboxamide = 5-formamido-1-(5-phospho-D-ribosyl)imidazole-4-carboxamide + (6S)-5,6,7,8-tetrahydrofolate [RHEA:22192]

Sub-pathway: N(1)-(5-phospho-D-ribosyl)glycinamide from 5-phospho-alpha-D-ribose 1-diphosphate
Step 1 of 2: amidophosphoribosyltransferase (EC 2.4.2.14). Genes: purF (C8D93_101531, A0A318EHS3)
  5-phospho-beta-D-ribosylamine + L-glutamate + diphosphate = 5-phospho-alpha-D-ribose 1-diphosphate + L-glutamine + H2O [RHEA:14905]
Step 2 of 2: phosphoribosylamine--glycine ligase (EC 6.3.4.13). Genes: purD (C8D93_11321, A0A318E3H2)
  5-phospho-beta-D-ribosylamine + glycine + ATP = N(1)-(5-phospho-beta-D-ribosyl)glycinamide + ADP + phosphate + H(+) [RHEA:17453]

Sub-pathway: N(2)-formyl-N(1)-(5-phospho-D-ribosyl)glycinamide from N(1)-(5-phospho-D-ribosyl)glycinamide (10-formyl THF route)
Step 1 of 1: phosphoribosylglycinamide formyltransferase 1 (EC 2.1.2.2). Genes: purN (C8D93_101493, A0A318EKL7)
  N(1)-(5-phospho-beta-D-ribosyl)glycinamide + (6R)-10-formyltetrahydrofolate = N(2)-formyl-N(1)-(5-phospho-beta-D-ribosyl)glycinamide + (6S)-5,6,7,8-tetrahydrofolate + H(+) [RHEA:15053]

Sub-pathway: N(2)-formyl-N(1)-(5-phospho-D-ribosyl)glycinamide from N(1)-(5-phospho-D-ribosyl)glycinamide (formate route)
Step 1 of 1: phosphoribosylglycinamide formyltransferase 2 (EC 6.3.1.21). Genes: purT (C8D93_107101, A0A318E5H8)
  N(1)-(5-phospho-beta-D-ribosyl)glycinamide + formate + ATP = N(2)-formyl-N(1)-(5-phospho-beta-D-ribosyl)glycinamide + ADP + phosphate + H(+) [RHEA:24829]

Sub-pathway: 5-amino-1-(5-phospho-D-ribosyl)imidazole from N(2)-formyl-N(1)-(5-phospho-D-ribosyl)glycinamide
Step 1 of 2: phosphoribosylformylglycinamidine synthase (EC 6.3.5.3). Genes: purL (C8D93_102208, A0A318EIC2)
  N(2)-formyl-N(1)-(5-phospho-beta-D-ribosyl)glycinamide + L-glutamine + ATP + H2O = 2-formamido-N(1)-(5-O-phospho-beta-D-ribosyl)acetamidine + L-glutamate + ADP + phosphate + H(+) [RHEA:17129]
Step 2 of 2: phosphoribosylformylglycinamidine cyclo-ligase (EC 6.3.3.1). Genes: purM (C8D93_101492, A0A318EJS2)
  2-formamido-N(1)-(5-O-phospho-beta-D-ribosyl)acetamidine + ATP = 5-amino-1-(5-phospho-beta-D-ribosyl)imidazole + ADP + phosphate + H(+) [RHEA:23032]

Sub-pathway: 5-amino-1-(5-phospho-D-ribosyl)imidazole-4-carboxylate from 5-amino-1-(5-phospho-D-ribosyl)imidazole (N5-CAIR route)
Step 1 of 2: 5-(carboxyamino)imidazole ribonucleotide synthase (EC 6.3.4.18). Genes: purK (C8D93_111106, A0A318E7L5)
  5-amino-1-(5-phospho-beta-D-ribosyl)imidazole + hydrogencarbonate + ATP = 5-carboxyamino-1-(5-phospho-D-ribosyl)imidazole + ADP + phosphate + 2 H(+) [RHEA:19317]
Step 2 of 2: 5-(carboxyamino)imidazole ribonucleotide mutase (EC 5.4.99.18). Genes: purE (C8D93_111105, A0A318E4U1)
  5-carboxyamino-1-(5-phospho-D-ribosyl)imidazole + H(+) = 5-amino-1-(5-phospho-D-ribosyl)imidazole-4-carboxylate [RHEA:13193]

Sub-pathway: 5-amino-1-(5-phospho-D-ribosyl)imidazole-4-carboxamide from 5-amino-1-(5-phospho-D-ribosyl)imidazole-4-carboxylate
Step 1 of 2: phosphoribosylaminoimidazolesuccinocarboxamide synthase (EC 6.3.2.6). Genes: purC (C8D93_106149, A0A318E6Q4)
  5-amino-1-(5-phospho-D-ribosyl)imidazole-4-carboxylate + L-aspartate + ATP = (2S)-2-[5-amino-1-(5-phospho-beta-D-ribosyl)imidazole-4-carboxamido]succinate + ADP + phosphate + 2 H(+) [RHEA:22628]
Step 2 of 2: adenylosuccinate lyase (EC 4.3.2.2). Genes: C8D93_104300 (A0A318EEG5)
  (2S)-2-[5-amino-1-(5-phospho-beta-D-ribosyl)imidazole-4-carboxamido]succinate = 5-amino-1-(5-phospho-beta-D-ribosyl)imidazole-4-carboxamide + fumarate [RHEA:23920]
  N(6)-(1,2-dicarboxyethyl)-AMP = fumarate + AMP [RHEA:16853]

Sub-pathway: formate from 10-formyl-5,6,7,8-tetrahydrofolate
Step 1 of 1: formyltetrahydrofolate deformylase (EC 3.5.1.10). Genes: purU (C8D93_10614, A0A318E7P8)
  (6R)-10-formyltetrahydrofolate + H2O = (6S)-5,6,7,8-tetrahydrofolate + formate + H(+) [RHEA:19833]
